Streptomyces sp. FIT100
=======================

Carbohydrate-active enzymes of this genome, by CAZy family (locus or protein name [GenBank protein]).
Taxonomy ID: 2837956
Lineage: cellular organisms; Bacteria; Bacillati; Actinomycetota; Actinomycetes; Kitasatosporales; Streptomycetaceae; Streptomyces; unclassified Streptomyces
Glycoside Hydrolases (GH) in 148 proteins; GlycosylTransferases (GT) in 69 proteins; Polysaccharide Lyases (PL) in 12 proteins; Carbohydrate Esterases (CE) in 11 proteins; Auxiliary Activitys (AA) in 2 proteins; Carbohydrate-Binding Modules (CBM) in 56 proteins

GH1 (2): KK483_12025 [UUN27049.1]; KK483_01345 [UUN25210.1]
GH2 (3): KK483_09635 [UUN26645.1]; KK483_31345 [UUN30342.1]; KK483_33660 [UUN30733.1]
GH3 (6): KK483_30975 [UUN30283.1]; KK483_01220 [UUN25195.1]; KK483_11770 [UUN27001.1]; KK483_10100 [UUN26724.1]; KK483_23985 [UUN29098.1]; KK483_29335 (fragment) [UUN31488.1]
GH4 (2): KK483_31340 [UUN30341.1]; KK483_11435 [UUN26949.1]
GH5 (1): KK483_33115 [UUN30637.1]
GH6 (1): KK483_12215 [UUN27079.1]
GH6+CBM3 (1): KK483_32995 [UUN30619.1]
GH10 (1): KK483_29275 [UUN30004.1]
GH13 (8): KK483_08980 [UUN26534.1]; KK483_09000 [UUN26537.1]; KK483_28555 (TreY) [UUN29884.1]; KK483_26930 [UUN29608.1]; KK483_20340 [UUN28462.1]; KK483_30995 [UUN30286.1]; KK483_25010 [UUN31414.1]; KK483_01170 [UUN25185.1]
GH13+CBM20 (1): KK483_08955 [UUN26531.1]
GH13+CBM41+CBM41+CBM48+GH13 (1): KK483_08950 (PulA) [UUN26530.1]
GH15 (4): KK483_09325 [UUN31111.1]; KK483_06745 [UUN26148.1]; KK483_30135 [UUN30143.1]; KK483_06390 [UUN31047.1]
GH16 (2): KK483_24960 [UUN31413.1]; KK483_33035 [UUN30625.1]
GH16+CBM13 (1): KK483_31160 [UUN30313.1]
GH18 (3): KK483_04350 [UUN25737.1]; KK483_23235 [UUN28968.1]; KK483_01620 [UUN25254.1]
GH20 (6): KK483_32485 [UUN30535.1]; KK483_12680 [UUN27161.1]; KK483_33095 [UUN31585.1]; KK483_11895 [UUN27025.1]; KK483_08685 [UUN31098.1]; KK483_21975 [UUN28752.1]
GH23 (1): KK483_16055 [UUN31240.1]
GH25 (1): KK483_24340 [UUN29157.1]
GH26 (1): KK483_13255 [UUN27261.1]
GH27+CBM51 (2): KK483_02100 [UUN25340.1]; KK483_02785 [UUN30990.1]
GH28 (3): KK483_33480 [UUN30700.1]; KK483_33640 [UUN30729.1]; KK483_33635 [UUN30728.1]
GH29 (12): KK483_34745 [UUN30917.1]; KK483_06275 [UUN26075.1]; KK483_27975 [UUN29787.1]; KK483_32775 [UUN30581.1]; KK483_32845 [UUN30593.1]; KK483_33100 [UUN30634.1]; KK483_33700 [UUN30739.1]; KK483_33015 [UUN30622.1]; KK483_10310 [UUN26759.1]; KK483_29885 (fragment) [UUN30103.1]; KK483_27995 (fragment) [UUN29791.1]; KK483_00015 [UUN24984.1]
GH29+CBM47 (1): KK483_08690 [UUN26484.1]
GH31 (3): KK483_04155 [UUN25703.1]; KK483_32965 (YicI) [UUN30614.1]; KK483_02885 [UUN25481.1]
GH31+CBM51 (1): KK483_05530 [UUN25950.1]
GH33 (1): KK483_33595 [UUN30721.1]
GH35 (2): KK483_07535 [UUN31071.1]; KK483_30970 [UUN30282.1]
GH36 (1): KK483_31875 [UUN30432.1]
GH38 (3): KK483_01200 [UUN25191.1]; KK483_31335 [UUN30340.1]; KK483_33105 [UUN30635.1]
GH42 (1): KK483_33695 [UUN30738.1]
GH46 (1): KK483_31575 [UUN30379.1]
GH65 (3): KK483_28550 [UUN29883.1]; KK483_03735 [UUN25633.1]; KK483_01050 [UUN25165.1]
GH75 (1): KK483_00405 [UUN25055.1]
GH77 (1): KK483_11385 (MalQ) [UUN26941.1]
GH78 (3): KK483_33650 [UUN30731.1]; KK483_07670 [UUN26314.1]; KK483_33665 [UUN31594.1]
GH84 (1): KK483_32690 [UUN31577.1]
GH84+CBM32 (1): KK483_11395 [UUN26943.1]
GH85 (2): KK483_33110 [UUN30636.1]; KK483_01190 [UUN25189.1]
GH89 (1): KK483_33040 [UUN30626.1]
GH89+CBM108 (1): KK483_08915 [UUN26525.1]
GH95 (3): KK483_03915 [UUN25661.1]; KK483_33545 [UUN30711.1]; KK483_28960 [UUN29945.1]
GH101+CBM51 (1): KK483_25410 [UUN29346.1]
GH109 (1): KK483_19395 [UUN28301.1]
GH114 (2): KK483_08610 [UUN26472.1]; KK483_00700 [UUN30952.1]
GH115 (1): KK483_29280 [UUN30005.1]
GH127 (1): KK483_33555 [UUN30713.1]
GH135 (1): KK483_00695 [UUN25102.1]
GH136 (1): KK483_22755 [UUN28889.1]
GH136+CBM16 (1): KK483_33860 [UUN30768.1]
GH141 (3): KK483_06280 (fragment) [UUN26076.1]; KK483_33515 [UUN30705.1]; KK483_01615 [UUN25253.1]
GH146 (2): KK483_07680 [UUN26315.1]; KK483_33655 [UUN30732.1]
GH154 (1): KK483_21520 [UUN31346.1]
GH171 (1): KK483_05725 [UUN25986.1]
GH178 (1): KK483_09515 [UUN26627.1]
GH184 (2): KK483_23485 [UUN31389.1]; KK483_02430 [UUN30985.1]
GH193 (1): KK483_30965 [UUN30281.1]
GHnc (13): KK483_23040 [UUN28935.1]; KK483_23690 [UUN29045.1]; KK483_34660 [UUN30905.1]; KK483_31520 [UUN31547.1]; KK483_34380 [UUN30859.1]; KK483_07420 [UUN26269.1]; KK483_09605 [UUN26641.1]; KK483_13750 [UUN31199.1]; KK483_07685 [UUN31076.1]; KK483_07675 [UUN31074.1]; KK483_06575 [UUN26117.1]; KK483_00090 [UUN24999.1]; KK483_33625 [UUN30726.1]
GHnc+CBM50 (3): KK483_13485 [UUN27300.1]; KK483_34615 [UUN30897.1]; KK483_13480 [UUN27299.1]
GT1 (4): KK483_28605 (MgT) [UUN29892.1]; KK483_01230 [UUN30962.1]; KK483_17730 [UUN28021.1]; KK483_34190 [UUN30828.1]
GT2 (19): KK483_13510 [UUN27305.1]; KK483_16885 [UUN27880.1]; KK483_13525 [UUN27307.1]; KK483_12205 [UUN27077.1]; KK483_22680 [UUN28877.1]; KK483_00645 [UUN25094.1]; KK483_11010 [UUN26880.1]; KK483_22690 [UUN28879.1]; KK483_13275 [UUN27265.1]; KK483_22095 [UUN28772.1]; KK483_18605 (fragment) [UUN31293.1]; KK483_05890 [UUN26014.1]; KK483_31325 [UUN31542.1]; KK483_13130 [UUN27239.1]; KK483_18440 [UUN28146.1]; KK483_11065 [UUN26890.1]; KK483_01960 [UUN25315.1]; KK483_04325 [UUN25733.1]; KK483_12870 [UUN27195.1]
GT4 (19): KK483_00670 (PelF) [UUN30951.1]; KK483_34185 [UUN30827.1]; KK483_11025 [UUN26882.1]; KK483_18565 [UUN28162.1]; KK483_06405 [UUN26093.1]; KK483_18370 [UUN28135.1]; KK483_04825 [UUN25828.1]; KK483_04270 [UUN25723.1]; KK483_05990 [UUN26028.1]; KK483_32240 (GlgA) [UUN30490.1]; KK483_08620 (PelF) [UUN26473.1]; KK483_06190 [UUN26061.1]; KK483_11070 (fragment) [UUN31145.1]; KK483_23675 [UUN31394.1]; KK483_04265 [UUN25722.1]; KK483_09525 [UUN26629.1]; KK483_08405 [UUN26437.1]; KK483_15770 (MshA) [UUN27699.1]; KK483_06010 [UUN26031.1]
GT4+GTnc (1): KK483_11075 [UUN26891.1]
GT8 (1): KK483_18610 (fragment) [UUN28169.1]
GT20 (1): KK483_15440 [UUN27639.1]
GT28 (2): KK483_08120 (MurG) [UUN26386.1]; KK483_28955 [UUN31484.1]
GT35 (1): KK483_25015 (GlgP) [UUN29275.1]
GT39 (1): KK483_13770 [UUN27348.1]
GT51 (4): KK483_23105 [UUN28946.1]; KK483_17530 [UUN27988.1]; KK483_12410 [UUN31177.1]; KK483_19425 [UUN28305.1]
GT81 (1): KK483_15425 [UUN27636.1]
GT87 (1): KK483_15270 (fragment) [UUN31226.1]
GT119 (4): KK483_11115 (RodA) [UUN26898.1]; KK483_08125 (FtsW) [UUN26387.1]; KK483_17820 [UUN28036.1]; KK483_24415 [UUN29172.1]
GTnc (7): KK483_05895 (fragment) [UUN31028.1]; KK483_13075 [UUN27228.1]; KK483_31805 [UUN30419.1]; KK483_18590 [UUN28167.1]; KK483_22980 [UUN31378.1]; KK483_02660 [UUN30988.1]; KK483_27470 [UUN29694.1]
PL1+CBM108 (1): KK483_33550 [UUN30712.1]
PL8 (8): KK483_34060 [UUN30803.1]; KK483_09650 [UUN26647.1]; KK483_33030 [UUN30624.1]; KK483_01320 [UUN30967.1]; KK483_01905 [UUN25305.1]; KK483_27955 [UUN29784.1]; KK483_09655 [UUN26648.1]; KK483_27990 [UUN29790.1]
PL8+CBM96 (1): KK483_03945 [UUN25667.1]
PL10 (1): KK483_19330 [UUN28291.1]
PLnc+CBM47+CBM47 (1): KK483_29860 [UUN30100.1]
CE1 (1): KK483_32895 [UUN30603.1]
CE4 (2): KK483_19705 [UUN28354.1]; KK483_32350 [UUN30511.1]
CE4+GT2 (2): KK483_12775 [UUN31180.1]; KK483_22780 [UUN28892.1]
CE9 (2): KK483_34180 [UUN30826.1]; KK483_15460 (NagA) [UUN27642.1]
CE12 (1): KK483_33455 [UUN30695.1]
CE14 (2): KK483_22605 (McA) [UUN28862.1]; KK483_23440 (MshB) [UUN29005.1]
CEnc (1): KK483_33465 [UUN30697.1]
AA10 (2): KK483_06050 [UUN31035.1]; KK483_12185 [UUN27075.1]
CBM2+GH18 (3): KK483_01095 [UUN25173.1]; KK483_12030 [UUN27050.1]; KK483_24705 [UUN29219.1]
CBM3+GHnc (1): KK483_32490 [UUN30536.1]
CBM5+GH19 (1): KK483_19175 [UUN31307.1]
CBM6 (3): KK483_30815 [UUN30255.1]; KK483_32020 [UUN30458.1]; KK483_03950 [UUN25668.1]
CBM6+CBM13 (1): KK483_01785 [UUN25282.1]
CBM13 (7): KK483_06265 [UUN26073.1]; KK483_09890 [UUN26686.1]; KK483_01070 [UUN25168.1]; KK483_28785 [UUN31475.1]; KK483_01780 [UUN25281.1]; KK483_33855 [UUN30767.1]; KK483_23130 [UUN28951.1]
CBM16+GH18 (3): KK483_04885 [UUN25839.1]; KK483_22880 [UUN28908.1]; KK483_26225 [UUN29482.1]
CBM16+GH8 (1): KK483_33330 [UUN30673.1]
CBM25+CBM25+GH13 (1): KK483_03020 [UUN30993.1]
CBM32+CBM32+CBM32+GH87 (1): KK483_26905 [UUN29603.1]
CBM32+GH92+CBM32 (1): KK483_28115 [UUN29811.1]
CBM35 (3): KK483_32870 [UUN30598.1]; KK483_11615 [UUN26977.1]; KK483_15475 [UUN27644.1]
CBM35+CBM35+GH87 (1): KK483_20335 [UUN28461.1]
CBM48+GH13 (5): KK483_25040 (GlgX) [UUN29279.1]; KK483_28515 (TreZ) [UUN29879.1]; KK483_24995 (GlgB) [UUN29273.1]; KK483_03025 [UUN25506.1]; KK483_28560 (GlgX) [UUN29885.1]
CBM50 (3): KK483_08795 [UUN26503.1]; KK483_32225 [UUN30488.1]; KK483_31880 [UUN30433.1]
CBMnc (1): KK483_34305 [UUN30847.1]